Glycolysis / Gluconeogenesis - Temnothorax longispinosus
KEGG pathway tln00010
Organism: Temnothorax longispinosus (Eukaryotes > Animals > Insects > Hymenoptera)
Derived from the reference map by orthology, which does not show that the pathway is active here.
Only part of this genome's gene assignments is listed here.
Class: Metabolism > Carbohydrate metabolism

Glycolysis (Embden-Meyerhof pathway), glucose => pyruvate (module M00001, complete in this genome):
1) alpha-D-Glucose => alpha-D-Glucose 6-phosphate. ATP + alpha-D-Glucose <=> ADP + alpha-D-Glucose 6-phosphate (R01786, EC 2.7.1.1). Catalysed by hexokinase: Hex-a (139808602), 139820216. Alternatively: alpha-D-Glucose + ADP <=> alpha-D-Glucose 6-phosphate + AMP (R09085, EC 2.7.1.147). Catalysed by ADP-dependent glucokinase: 139808571.
2) alpha-D-Glucose 6-phosphate <=> D-Fructose 6-phosphate (R13199, EC 5.3.1.9). Catalysed by glucose-6-phosphate isomerase: Pgi (139817634).
3) D-Fructose 6-phosphate => D-Fructose 1,6-bisphosphate. ATP + D-Fructose 6-phosphate <=> ADP + D-Fructose 1,6-bisphosphate (R00756, EC 2.7.1.11). Catalysed by 6-phosphofructokinase 1: Pfk (139821128).
4) D-Fructose 1,6-bisphosphate <=> Glycerone phosphate + D-Glyceraldehyde 3-phosphate (R01068, EC 4.1.2.13). Catalysed by fructose-bisphosphate aldolase, class I: 139814868, Ald1 (139815323).
5) Glycerone phosphate <=> D-Glyceraldehyde 3-phosphate. D-Glyceraldehyde 3-phosphate <=> Glycerone phosphate (R01015, EC 5.3.1.1). Catalysed by triosephosphate isomerase (TIM): Tpi (139811999).
6) D-Glyceraldehyde 3-phosphate <=> 3-Phospho-D-glyceroyl phosphate. D-Glyceraldehyde 3-phosphate + Orthophosphate + NAD+ <=> 3-Phospho-D-glyceroyl phosphate + NADH + H+ (R01061, EC 1.2.1.12). Catalysed by glyceraldehyde 3-phosphate dehydrogenase (phosphorylating): 139812511, 139825235.
7) 3-Phospho-D-glyceroyl phosphate <=> 3-Phospho-D-glycerate. ATP + 3-Phospho-D-glycerate <=> ADP + 3-Phospho-D-glyceroyl phosphate (R01512, EC 2.7.2.3). Catalysed by phosphoglycerate kinase: Pgk (139812213).
8) 3-Phospho-D-glycerate <=> 2-Phospho-D-glycerate. 2-Phospho-D-glycerate <=> 3-Phospho-D-glycerate (R01518, EC 5.4.2.11). Catalysed by 2,3-bisphosphoglycerate-dependent phosphoglycerate mutase: Pglym78 (139809058).
9) 2-Phospho-D-glycerate <=> Phosphoenolpyruvate. 2-Phospho-D-glycerate <=> Phosphoenolpyruvate + H2O (R00658, EC 4.2.1.11). Catalysed by enolase 1/2/3: Eno (139816668), 139820511.
10) Phosphoenolpyruvate => Pyruvate. ATP + Pyruvate <=> ADP + Phosphoenolpyruvate (R00200, EC 2.7.1.40). Catalysed by pyruvate kinase: 139824208.

Gluconeogenesis, oxaloacetate => fructose-6P (module M00003, complete in this genome):
1) Oxaloacetate => Phosphoenolpyruvate. GTP + Oxaloacetate <=> GDP + Phosphoenolpyruvate + CO2 (R00431, EC 4.1.1.32). Catalysed by phosphoenolpyruvate carboxykinase (GTP): 139815797. Alternatively: ITP + Oxaloacetate <=> IDP + Phosphoenolpyruvate + CO2 (R00726, EC 4.1.1.32). Catalysed by phosphoenolpyruvate carboxykinase (GTP): 139815797.
2) Phosphoenolpyruvate <=> 2-Phospho-D-glycerate. Reaction R00658 (Eno, 139820511), as in step 9 of module M00001.
3) 2-Phospho-D-glycerate <=> 3-Phospho-D-glycerate. Reaction R01518 (Pglym78), as in step 8 of module M00001.
4) 3-Phospho-D-glycerate <=> 3-Phospho-D-glyceroyl phosphate. Reaction R01512 (Pgk), as in step 7 of module M00001.
5) 3-Phospho-D-glyceroyl phosphate <=> D-Glyceraldehyde 3-phosphate. Reaction R01061 (139812511, 139825235), as in step 6 of module M00001.
6) D-Glyceraldehyde 3-phosphate <=> Glycerone phosphate. Reaction R01015 (Tpi), as in step 5 of module M00001.
7) Glycerone phosphate + D-Glyceraldehyde 3-phosphate <=> D-Fructose 1,6-bisphosphate. Reaction R01068 (139814868, Ald1), as in step 4 of module M00001.
8) D-Fructose 1,6-bisphosphate => D-Fructose 6-phosphate. D-Fructose 1,6-bisphosphate + H2O <=> D-Fructose 6-phosphate + Orthophosphate (R00762, EC 3.1.3.11). Catalysed by fructose-1,6-bisphosphatase I: Fbp (139815861).

Pyruvate oxidation, pyruvate => acetyl-CoA (module M00307, complete in this genome):
1) Pyruvate + Thiamin diphosphate => 2-(alpha-Hydroxyethyl)thiamine diphosphate. Pyruvate + Thiamin diphosphate <=> 2-(alpha-Hydroxyethyl)thiamine diphosphate + CO2 (R00014, EC 1.2.4.1). Catalysed by pyruvate dehydrogenase E1 component subunit alpha: 139822146; pyruvate dehydrogenase E1 component subunit beta: 139814061, Pdhb (139818012).
2) 2-(alpha-Hydroxyethyl)thiamine diphosphate + Enzyme N6-(lipoyl)lysine <=> [Dihydrolipoyllysine-residue acetyltransferase] S-acetyldihydrolipoyllysine + Thiamin diphosphate (R03270, EC 1.2.4.1). Catalysed by pyruvate dehydrogenase E1 component subunit alpha: 139822146; pyruvate dehydrogenase E1 component subunit beta: 139814061, Pdhb.
3) [Dihydrolipoyllysine-residue acetyltransferase] S-acetyldihydrolipoyllysine <=> Acetyl-CoA + Enzyme N6-(dihydrolipoyl)lysine. Acetyl-CoA + Enzyme N6-(dihydrolipoyl)lysine <=> CoA + [Dihydrolipoyllysine-residue acetyltransferase] S-acetyldihydrolipoyllysine (R02569, EC 2.3.1.12). Catalysed by pyruvate dehydrogenase E2 component (dihydrolipoyllysine-residue acetyltransferase): Muc (139809961), 139814154.
Alternative to steps 1-3: Pyruvate => Acetyl-CoA. Pyruvate + CoA + NAD+ <=> Acetyl-CoA + CO2 + NADH + H+ (R00209, EC 1.2.1.104). Catalysed by pyruvate dehydrogenase E1 component subunit alpha: 139822146; pyruvate dehydrogenase E1 component subunit beta: 139814061, Pdhb; dihydrolipoyl dehydrogenase: 139811289; pyruvate dehydrogenase E2 component (dihydrolipoyllysine-residue acetyltransferase): Muc, 139814154.
4) Enzyme N6-(dihydrolipoyl)lysine <=> Enzyme N6-(lipoyl)lysine. Enzyme N6-(dihydrolipoyl)lysine + NAD+ <=> Enzyme N6-(lipoyl)lysine + NADH + H+ (R07618, EC 1.8.1.4). Catalysed by dihydrolipoyl dehydrogenase: 139811289.

Further reactions:
alpha-D-Glucose <=> beta-D-Glucose (R01602, EC 5.1.3.3). Catalysed by aldose 1-epimerase: 139816373.
beta-D-Glucose => beta-D-Glucose 6-phosphate. ATP + beta-D-Glucose <=> ADP + beta-D-Glucose 6-phosphate (R01600, EC 2.7.1.1). Catalysed by hexokinase: Hex-a, 139820216.
beta-D-Glucose <=> beta-D-Glucose 6-phosphate. beta-D-Glucose + ADP <=> beta-D-Glucose 6-phosphate + AMP (R09086, EC 2.7.1.147). Catalysed by ADP-dependent glucokinase: 139808571.
alpha-D-Glucose 6-phosphate <=> beta-D-Glucose 6-phosphate (R02739, EC 5.1.3.15, 5.3.1.9). Catalysed by glucose-6-phosphate 1-epimerase: 139824117; glucose-6-phosphate isomerase: Pgi.
alpha-D-Glucose 6-phosphate <=> beta-D-Fructose 6-phosphate (R02740, EC 5.3.1.9). Catalysed by glucose-6-phosphate isomerase: Pgi.
Acetate => Acetyl-CoA. ATP + Acetate + CoA <=> AMP + Diphosphate + Acetyl-CoA (R00235, EC 6.2.1.1). Catalysed by acetyl-CoA synthetase: Accoas (139820508).
Acetaldehyde <=> Acetate. Acetaldehyde + NAD+ + H2O <=> Acetate + NADH + H+ (R00710, EC 1.2.1.3). Catalysed by aldehyde dehydrogenase (NAD+): 139810902, Aldh (139814083); aldehyde dehydrogenase family 7 member A1: Aldh7a1 (139825289).
Ethanol <=> Acetaldehyde. Ethanol + NADP+ <=> Acetaldehyde + NADPH + H+ (R00746, EC 1.1.1.2). Catalysed by alcohol dehydrogenase (NADP+): 139811802.
Ethanol <=> Acetaldehyde. Ethanol + NAD+ <=> Acetaldehyde + NADH + H+ (R00754, EC 1.1.1.1). Catalysed by S-(hydroxymethyl)glutathione dehydrogenase / alcohol dehydrogenase: Fdh (139810185).
D-Glucose 1-phosphate <=> alpha-D-Glucose 6-phosphate (R00959, EC 5.4.2.2). Catalysed by phosphoglucomutase: Pgm1 (139808455); phosphoglucomutase / phosphopentomutase: Pgm2a (139815359).

Modules complete in this genome:
Glycolysis, core module involving three-carbon compounds (M00002)
Gluconeogenesis, oxaloacetate => fructose-6P (M00003)
Glycolysis (Embden-Meyerhof pathway), glucose => pyruvate (M00001)
Pyruvate oxidation, pyruvate => acetyl-CoA (M00307)
